Organism: Pseudanabaena biceps PCC 7429. Proteins placed by automatic annotation (unreviewed entries).

Sub-pathway: L-valine from pyruvate
Step 1 of 4: acetolactate synthase (EC 2.2.1.6). Genes: Pse7429DRAFT_2423 (L8N0A8), Pse7429DRAFT_3059 (L8N0S1)
  2 pyruvate + H(+) = (2S)-2-acetolactate + CO2 [RHEA:25249]
Step 2 of 4: ketol-acid reductoisomerase (NADP(+)) (EC 1.1.1.86); ketol-acid reductoisomerase [NAD(P)(+)] (EC 1.1.1.383). Genes: ilvC (Pse7429DRAFT_0164, L8N306)
  (2R)-2,3-dihydroxy-3-methylbutanoate + NADP(+) = (2S)-2-acetolactate + NADPH + H(+) [RHEA:22068]
  (2R,3R)-2,3-dihydroxy-3-methylpentanoate + NADP(+) = (S)-2-ethyl-2-hydroxy-3-oxobutanoate + NADPH + H(+) [RHEA:13493]
Step 3 of 4: dihydroxy-acid dehydratase (EC 4.2.1.9). Genes: ilvD (Pse7429DRAFT_4481, L8MWH4)
  (2R)-2,3-dihydroxy-3-methylbutanoate = 3-methyl-2-oxobutanoate + H2O [RHEA:24809]
  (2R,3R)-2,3-dihydroxy-3-methylpentanoate = (S)-3-methyl-2-oxopentanoate + H2O [RHEA:27694]
Step 4 of 4: branched-chain-amino-acid transaminase (EC 2.6.1.42). Genes: ilvE (Pse7429DRAFT_1722, L8N0P4)
  L-leucine + 2-oxoglutarate = 4-methyl-2-oxopentanoate + L-glutamate [RHEA:18321]
  L-valine + 2-oxoglutarate = 3-methyl-2-oxobutanoate + L-glutamate [RHEA:24813]
  L-isoleucine + 2-oxoglutarate = (S)-3-methyl-2-oxopentanoate + L-glutamate [RHEA:24801]

Pathway: L-valine biosynthesis (amino-acid biosynthesis) in Pseudanabaena biceps PCC 7429.
